Organism: Clytia hemisphaerica. Proteins placed by automatic annotation (unreviewed entries).

Sub-pathway: S-adenosyl-L-methionine from L-methionine
Step 1 of 1: methionine adenosyltransferase (EC 2.5.1.6). Genes: CLYHEMG004367 (A0A7M5UUK0)
  L-methionine + ATP + H2O = S-adenosyl-L-methionine + phosphate + diphosphate [RHEA:21080]

Not placed at a step:
Other members. Genes: CLYHEMG020239 (A0A7M5XAK5)

Pathway: S-adenosyl-L-methionine biosynthesis (amino-acid biosynthesis) in Clytia hemisphaerica.
